Pathway: Terpenoid backbone biosynthesis - Gordonia insulae
KEGG pathway gom00900
Organism: Gordonia insulae (Prokaryotes > Bacteria > Actinomycetota > Gordonia)
The steps and any description are KEGG's general ones. This genome's genes are matched to them by orthology.
Class: Metabolism > Metabolism of terpenoids and polyketides

C5 isoprenoid biosynthesis, non-mevalonate pathway (module M00096, complete in this genome)
Step 1: D-Glyceraldehyde 3-phosphate + Pyruvate <=> 1-Deoxy-D-xylulose 5-phosphate. Pyruvate + D-Glyceraldehyde 3-phosphate <=> 1-Deoxy-D-xylulose 5-phosphate + CO2 (R05636, EC 2.2.1.7). Catalysed by 1-deoxy-D-xylulose-5-phosphate synthase: dxs (D7316_00781).
Step 2: 1-Deoxy-D-xylulose 5-phosphate => 2-C-Methyl-D-erythritol 4-phosphate. 2-C-Methyl-D-erythritol 4-phosphate + NADP+ <=> 1-Deoxy-D-xylulose 5-phosphate + NADPH + H+ (R05688, EC 1.1.1.267). Catalysed by 1-deoxy-D-xylulose-5-phosphate reductoisomerase: dxr (D7316_00635).
Step 3: 2-C-Methyl-D-erythritol 4-phosphate => 4-(Cytidine 5'-diphospho)-2-C-methyl-D-erythritol. 2-C-Methyl-D-erythritol 4-phosphate + CTP <=> 4-(Cytidine 5'-diphospho)-2-C-methyl-D-erythritol + Diphosphate (R05633, EC 2.7.7.60). Catalysed by 2-C-methyl-D-erythritol 4-phosphate cytidylyltransferase: ispD (D7316_04557).
Step 4: 4-(Cytidine 5'-diphospho)-2-C-methyl-D-erythritol => 2-Phospho-4-(cytidine 5'-diphospho)-2-C-methyl-D-erythritol. 4-(Cytidine 5'-diphospho)-2-C-methyl-D-erythritol + ATP <=> 2-Phospho-4-(cytidine 5'-diphospho)-2-C-methyl-D-erythritol + ADP (R05634, EC 2.7.1.148). Catalysed by 4-diphosphocytidyl-2-C-methyl-D-erythritol kinase: ispE (D7316_01753).
Step 5: 2-Phospho-4-(cytidine 5'-diphospho)-2-C-methyl-D-erythritol => 2-C-Methyl-D-erythritol 2,4-cyclodiphosphate. 2-Phospho-4-(cytidine 5'-diphospho)-2-C-methyl-D-erythritol <=> 2-C-Methyl-D-erythritol 2,4-cyclodiphosphate + CMP (R05637, EC 4.6.1.12). Catalysed by 2-C-methyl-D-erythritol 2,4-cyclodiphosphate synthase: ispF (D7316_04558).
Step 6: 2-C-Methyl-D-erythritol 2,4-cyclodiphosphate => 1-Hydroxy-2-methyl-2-butenyl 4-diphosphate. 2-C-Methyl-D-erythritol 2,4-cyclodiphosphate + 2 Reduced ferredoxin <=> 1-Hydroxy-2-methyl-2-butenyl 4-diphosphate + H2O + 2 Oxidized ferredoxin (R08689, EC 1.17.7.1). Catalysed by (E)-4-hydroxy-3-methylbut-2-enyl-diphosphate synthase: ispG (D7316_00637). Alternatively: 1-Hydroxy-2-methyl-2-butenyl 4-diphosphate + H2O + Oxidized flavodoxin <=> 2-C-Methyl-D-erythritol 2,4-cyclodiphosphate + Reduced flavodoxin (R10859, EC 1.17.7.3). Catalysed by (E)-4-hydroxy-3-methylbut-2-enyl-diphosphate synthase: ispG.
Step 7: 1-Hydroxy-2-methyl-2-butenyl 4-diphosphate => Isopentenyl diphosphate. 1-Hydroxy-2-methyl-2-butenyl 4-diphosphate + 2 Reduced ferredoxin + 2 H+ <=> Isopentenyl diphosphate + 2 Oxidized ferredoxin + H2O (R05884, EC 1.17.7.4). Catalysed by 4-hydroxy-3-methylbut-2-en-1-yl diphosphate reductase: ispH1 (D7316_01560).
Step 8: Isopentenyl diphosphate <=> Dimethylallyl diphosphate (R01123, EC 5.3.3.2). Catalysed by isopentenyl-diphosphate Delta-isomerase: idi (D7316_03185).

C10-C20 isoprenoid biosynthesis, bacteria (module M00364, complete in this genome)
Step 1: Dimethylallyl diphosphate + Isopentenyl diphosphate => Geranyl diphosphate. Dimethylallyl diphosphate + Isopentenyl diphosphate <=> Diphosphate + Geranyl diphosphate (R01658, EC 2.5.1.1). Catalysed by geranylgeranyl diphosphate synthase, type I: D7316_00259, D7316_03178.
Step 2: Geranyl diphosphate + Isopentenyl diphosphate => trans,trans-Farnesyl diphosphate. Geranyl diphosphate + Isopentenyl diphosphate <=> Diphosphate + trans,trans-Farnesyl diphosphate (R02003, EC 2.5.1.10). Catalysed by geranylgeranyl diphosphate synthase, type I: D7316_00259, D7316_03178.
Step 3: trans,trans-Farnesyl diphosphate + Isopentenyl diphosphate => Geranylgeranyl diphosphate. trans,trans-Farnesyl diphosphate + Isopentenyl diphosphate <=> Diphosphate + Geranylgeranyl diphosphate (R02061, EC 2.5.1.29). Catalysed by geranylgeranyl diphosphate synthase, type I: D7316_00259, D7316_03178.

Further reactions
  Acetyl-CoA <=> Acetoacetyl-CoA. 2 Acetyl-CoA <=> CoA + Acetoacetyl-CoA (R00238, EC 2.3.1.9). Catalysed by acetyl-CoA C-acetyltransferase: D7316_00460, pcaF (D7316_01617), bktB (D7316_01927), D7316_02053, fadA_2 (D7316_02117), thlA_1 (D7316_02280), fadA_3 (D7316_02345), thlA_2 (D7316_02399), fadI_3 (D7316_02929), fadA_6 (D7316_02988), D7316_04308, D7316_04516, caiD_13 (D7316_05331).
  Geranyl diphosphate + Isopentenyl diphosphate => 2-cis,6-trans-Farnesyl diphosphate. Geranyl diphosphate + Isopentenyl diphosphate <=> 2-cis,6-trans-Farnesyl diphosphate + Diphosphate (R08528, EC 2.5.1.68). Catalysed by short-chain Z-isoprenyl diphosphate synthase: uppS (D7316_01581).
  1-Hydroxy-2-methyl-2-butenyl 4-diphosphate => Dimethylallyl diphosphate. Dimethylallyl diphosphate + 2 Oxidized ferredoxin + H2O <=> 1-Hydroxy-2-methyl-2-butenyl 4-diphosphate + 2 Reduced ferredoxin + 2 H+ (R08210, EC 1.17.7.4). Catalysed by 4-hydroxy-3-methylbut-2-en-1-yl diphosphate reductase: ispH1.
  trans,trans-Farnesyl diphosphate => di-trans,poly-cis-Undecaprenyl diphosphate. trans,trans-Farnesyl diphosphate + 8 Isopentenyl diphosphate <=> di-trans,poly-cis-Undecaprenyl diphosphate + 8 Diphosphate (R06447, EC 2.5.1.31). Catalysed by undecaprenyl diphosphate synthase: D7316_00120.

Modules complete in this genome
  C10-C20 isoprenoid biosynthesis, bacteria (M00364)
  C10-C20 isoprenoid biosynthesis, archaea (M00365)
  C5 isoprenoid biosynthesis, non-mevalonate pathway (M00096)
